Tetrahydrofolate interconversion in Rhizobium metallidurans

Class: One-carbon metabolism. Proteins placed by automatic annotation (unreviewed entries).

Member: glycine hydroxymethyltransferase (EC 2.1.2.1); D-alanine 2-hydroxymethyltransferase (EC 2.1.2.7). Genes: glyA (GGQ67_001554, A0A7W6CMS0)
  (6R)-5,10-methylene-5,6,7,8-tetrahydrofolate + glycine + H2O = (6S)-5,6,7,8-tetrahydrofolate + L-serine [RHEA:15481]
  (6R)-5,10-methylene-5,6,7,8-tetrahydrofolate + D-alanine + H2O = 2-methylserine + (6S)-5,6,7,8-tetrahydrofolate [RHEA:10064]
Member: methylenetetrahydrofolate reductase (NADH) (EC 1.5.1.54); methylenetetrahydrofolate reductase [NAD(P)H] (EC 1.5.1.20). Genes: GGQ67_001055 (A0A7W6GA09)
  (6S)-5-methyl-5,6,7,8-tetrahydrofolate + NAD(+) = (6R)-5,10-methylene-5,6,7,8-tetrahydrofolate + NADH + H(+) [RHEA:19821]
Member: formate--tetrahydrofolate ligase (EC 6.3.4.3). Genes: fhs (GGQ67_001323, A0A7W6G9M6)
  (6S)-5,6,7,8-tetrahydrofolate + formate + ATP = (6R)-10-formyltetrahydrofolate + ADP + phosphate [RHEA:20221]
Member: methylenetetrahydrofolate dehydrogenase (NADP(+)) (EC 1.5.1.5); methenyltetrahydrofolate cyclohydrolase (EC 3.5.4.9). Genes: folD (GGQ67_002316, A0A7W6CVW5)
  (6R)-5,10-methylene-5,6,7,8-tetrahydrofolate + NADP(+) = (6R)-5,10-methenyltetrahydrofolate + NADPH [RHEA:22812]
  (6R)-5,10-methenyltetrahydrofolate + H2O = (6R)-10-formyltetrahydrofolate + H(+) [RHEA:23700]
Member: methenyltetrahydrofolate cyclohydrolase (EC 3.5.4.9); methylenetetrahydrofolate dehydrogenase (NADP(+)) (EC 1.5.1.5). Genes: folD (GGQ67_003841, A0A7W6D0U4), folD (GGQ67_003785, A0A7W6GCI6)
  (6R)-5,10-methenyltetrahydrofolate + H2O = (6R)-10-formyltetrahydrofolate + H(+) [RHEA:23700]
  (6R)-5,10-methylene-5,6,7,8-tetrahydrofolate + NADP(+) = (6R)-5,10-methenyltetrahydrofolate + NADPH [RHEA:22812]
